MapMan bin: Coenzyme metabolism > iron-sulfur cluster assembly machinery > cytosolic CIA system
Species: Coffea canephora
Database: MapMan bin assignment (PLAZA 5.0)
Identifier: 7.11.3
Parent bin: Coenzyme metabolism > iron-sulfur cluster assembly machinery
Child terms with annotated genes: Coenzyme metabolism > iron-sulfur cluster assembly machinery > cytosolic CIA system > assembly phase (9); Coenzyme metabolism > iron-sulfur cluster assembly machinery > cytosolic CIA system > transfer phase (6)

Coenzyme metabolism > iron-sulfur cluster assembly machinery > cytosolic CIA system > assembly phase (9):
- Cc00_g01950
- Cc00_g03690
- Cc00_g17080
- Cc00_g23020
- Cc00_g26130
- Cc07_g08880
- Cc08_g04800
- Cc08_g04900
- Cc08_g05000

Coenzyme metabolism > iron-sulfur cluster assembly machinery > cytosolic CIA system > transfer phase (6):
Cc04_g02550, Cc06_g05720, Cc07_g09510, Cc08_g03730, Cc09_g00600, Cc10_g02370
